Gut microbiome atlas model msp_0291: Ubiquinone and other terpenoid-quinone biosynthesis
Organism: unclassified Ruminococcaceae (metagenomic species pangenome msp_0291)
5 reactions.
The model file names no subsystems; reactions are grouped by the subsystem or pathway that their identifiers have in BiGG, VMH, KEGG or MetaCyc, so a group may be only a fragment of its pathway.

1. L-Tyrosine:2-oxoglutarate aminotransferase, EC 2.6.1.1, 2.6.1.1, 2.6.1.9, 2.6.1.5, 2.6.1.57, 2.6.1.9
   2-Oxoglutarate + L-Tyrosine <-> L-Glutamate + p-hydroxyphenylpyruvate  (cytosol)

2. 2-octaprenyl-6-hydroxyphenol methylase, EC 2.1.1.64
   S-Adenosyl-L-methionine + 2-Octaprenyl-6-hydroxyphenol -> S-Adenosyl-homocysteine + H+ + 2-Octaprenyl-6-methoxyphenol  (cytosol)

3. 3-demethylubiquinone-9 3-o-methyltransferase, EC 2.1.1.64
   S-Adenosyl-L-methionine + 2-Octaprenyl-3-methyl-5-hydroxy-6-methoxy-1,4-benzoquinone <-> S-Adenosyl-homocysteine + Ubiquinone-8  (cytosol)

4. S-adenosyl-L-methionine:3-polyprenylcatechol 1-O-methyltransferase, EC 2.1.1.-
   S-Adenosyl-L-methionine + 3-Polyprenylcatechol <-> S-Adenosyl-homocysteine + 2-Polyprenyl-6-methoxyphenol  (cytosol)

5. 2-succinyl-5-enolpyruvyl-6-hydroxy-3-cyclohexene-1-carboxylate, EC 2.2.1.9
   2-Oxoglutarate + H+ + Isochorismate -> CO2 + 2-Succinyl-5-enolpyruvyl-6-hydroxy-3-cyclohexene-1-carboxylate  (cytosol)